AMP biosynthesis via de novo pathway in Sulfurimonas gotlandica GD1

Class: Purine metabolism. Proteins placed by automatic annotation (unreviewed entries).

Sub-pathway: AMP from IMP
Step 1 of 2: adenylosuccinate synthase (EC 6.3.4.4). Genes: purA (SMGD1_1508, B6BHN4)
  IMP + L-aspartate + GTP = N(6)-(1,2-dicarboxyethyl)-AMP + GDP + phosphate + 2 H(+) [RHEA:15753]
Step 2 of 2: adenylosuccinate lyase (EC 4.3.2.2). Genes: purB (SMGD1_1237, B6BGX7)
  N(6)-(1,2-dicarboxyethyl)-AMP = fumarate + AMP [RHEA:16853]
  (2S)-2-[5-amino-1-(5-phospho-beta-D-ribosyl)imidazole-4-carboxamido]succinate = 5-amino-1-(5-phospho-beta-D-ribosyl)imidazole-4-carboxamide + fumarate [RHEA:23920]
